MapMan bin: Cytoskeleton organisation > microtubular network > alpha-beta-Tubulin heterodimer > component alpha-Tubulin
Species: Brassica oleracea
Database: MapMan bin assignment (PLAZA 5.0)
Identifier: 20.1.1.1
Parent bin: Cytoskeleton organisation > microtubular network > alpha-beta-Tubulin heterodimer

Genes assigned to this bin (9):
- BolC9t58508H
- BolC2t06979H
- BolC3t21256H
- BolC6t35608H
- BolC2t11899H
- BolC5t32147H
- BolC3t13589H
- BolC9t58503H
- BolC2t06980H
